Pathway: Porphyrin metabolism - Kangiella geojedonensis
KEGG pathway kge00860
Organism: Kangiella geojedonensis (Prokaryotes > Bacteria > other Gammaproteobacteria > Kangiella)
The steps and any description are KEGG's general ones. This genome's genes are matched to them by orthology.
Class: Metabolism > Metabolism of cofactors and vitamins

[Siroheme biosynthesis, glutamyl-tRNA => siroheme (module M00846, complete in this genome)]
Step 1: L-Glutamyl-tRNA(Glu) => (S)-4-Amino-5-oxopentanoate. L-Glutamyl-tRNA(Glu) + NADPH + H+ <=> (S)-4-Amino-5-oxopentanoate + tRNA(Glu) + NADP+ (R04109, EC 1.2.1.70). Catalysed by glutamyl-tRNA reductase: TQ33_1757.
Step 2: (S)-4-Amino-5-oxopentanoate => 5-Aminolevulinate. 5-Aminolevulinate <=> (S)-4-Amino-5-oxopentanoate (R02272, EC 5.4.3.8). Catalysed by glutamate-1-semialdehyde 2,1-aminomutase: TQ33_1980.
Step 3: 5-Aminolevulinate => Porphobilinogen. 2 5-Aminolevulinate <=> Porphobilinogen + 2 H2O (R00036, EC 4.2.1.24). Catalysed by porphobilinogen synthase: TQ33_2241.
Step 4: Porphobilinogen => Hydroxymethylbilane. 4 Porphobilinogen + H2O <=> Hydroxymethylbilane + 4 Ammonia (R00084, EC 2.5.1.61). Catalysed by hydroxymethylbilane synthase: TQ33_0073.
Step 5: Hydroxymethylbilane => Uroporphyrinogen III. Hydroxymethylbilane <=> Uroporphyrinogen III + H2O (R03165, EC 4.2.1.75). Catalysed by uroporphyrinogen-III synthase: TQ33_0072.
Step 6: Uroporphyrinogen III => Precorrin 2. 2 S-Adenosyl-L-methionine + Uroporphyrinogen III <=> 2 S-Adenosyl-L-homocysteine + Precorrin 2 (R03194, EC 2.1.1.107). Catalysed by uroporphyrin-III C-methyltransferase / precorrin-2 dehydrogenase / sirohydrochlorin ferrochelatase: TQ33_1287; uroporphyrin-III C-methyltransferase: TQ33_0071.
Step 7: Precorrin 2 => Sirohydrochlorin. Precorrin 2 + NAD+ <=> Sirohydrochlorin + NADH + H+ (R03947, EC 1.3.1.76). Catalysed by uroporphyrin-III C-methyltransferase / precorrin-2 dehydrogenase / sirohydrochlorin ferrochelatase: TQ33_1287.
Step 8: Sirohydrochlorin => Siroheme. Siroheme + 2 H+ <=> Fe2+ + Sirohydrochlorin (R02864, EC 4.99.1.4). Catalysed by uroporphyrin-III C-methyltransferase / precorrin-2 dehydrogenase / sirohydrochlorin ferrochelatase: TQ33_1287.

[Heme biosynthesis, plants and bacteria, glutamate => heme (module M00121, partly present)]
Step 1: L-Glutamate => L-Glutamyl-tRNA(Glu). tRNA(Glu) + L-Glutamate + ATP <=> L-Glutamyl-tRNA(Glu) + Diphosphate + AMP (R05578, EC 6.1.1.17). Catalysed by glutamyl-tRNA synthetase: TQ33_0975.
Step 2: L-Glutamyl-tRNA(Glu) => (S)-4-Amino-5-oxopentanoate. Reaction R04109 (TQ33_1757), as in step 1 of module M00846.
Step 3: (S)-4-Amino-5-oxopentanoate => 5-Aminolevulinate. Reaction R02272 (TQ33_1980), as in step 2 of module M00846.
Step 4: 5-Aminolevulinate => Porphobilinogen. Reaction R00036 (TQ33_2241), as in step 3 of module M00846.
Step 5: Porphobilinogen => Hydroxymethylbilane. Reaction R00084 (TQ33_0073), as in step 4 of module M00846.
Step 6: Hydroxymethylbilane => Uroporphyrinogen III. Reaction R03165 (TQ33_0072), as in step 5 of module M00846.
Step 7: Uroporphyrinogen III => Coproporphyrinogen III. Uroporphyrinogen III <=> Coproporphyrinogen III + 4 CO2 (R03197, EC 4.1.1.37). Catalysed by uroporphyrinogen decarboxylase: TQ33_0358.
Step 8: Coproporphyrinogen III => Protoporphyrinogen IX. Coproporphyrinogen III + Oxygen <=> Protoporphyrinogen IX + 2 CO2 + 2 H2O (R03220, EC 1.3.3.3). Catalysed by coproporphyrinogen III oxidase: TQ33_2242.
Step 9: Protoporphyrinogen IX => Protoporphyrin. Reaction R03222 or R09489 or R12605. No gene is listed for this step.
Step 10: Protoporphyrin => Heme. Reaction R00310. No gene is listed for this step.

[Further reactions]
  Cob(II)yrinate a,c diamide => Adenosyl cobyrinate a,c diamide. 2 ATP + 2 Cob(II)yrinate a,c diamide + [Reduced NADPH---hemoprotein reductase] <=> 2 Triphosphate + 2 Adenosyl cobyrinate a,c diamide + [Oxidized NADPH---hemoprotein reductase] (R12184, EC 2.5.1.17). Catalysed by cob(I)alamin adenosyltransferase: TQ33_0772.
  Cob(I)yrinate a,c diamide => Adenosyl cobyrinate a,c diamide. Cob(I)yrinate a,c diamide + ATP <=> Adenosyl cobyrinate a,c diamide + Triphosphate (R05220, EC 2.5.1.17). Catalysed by cob(I)alamin adenosyltransferase: TQ33_0772.
  Uroporphyrinogen I => Coproporphyrinogen I. Uroporphyrinogen I <=> Coproporphyrinogen I + 4 CO2 (R04972, EC 4.1.1.37). Catalysed by uroporphyrinogen decarboxylase: TQ33_0358.
  Fe2+ => Fe3+. Oxygen + 4 Fe2+ + 4 H+ <=> 4 Fe3+ + 2 H2O (R00078, EC 1.16.3.1). Catalysed by bacterioferritin: TQ33_0715.
  Heme => Heme O. Heme + H2O + trans,trans-Farnesyl diphosphate <=> Heme O + Diphosphate (R07411, EC 2.5.1.141). Catalysed by heme o synthase: TQ33_0246.
  Heme O => Heme A. Heme O + H2O + 2 Acceptor <=> Heme A + 2 Reduced acceptor (R07412, EC 1.17.99.9). Catalysed by heme a synthase: TQ33_0245.
  Cob(I)alamin => Cobamide coenzyme. ATP + Cob(I)alamin <=> Triphosphate + Cobamide coenzyme (R01492, EC 2.5.1.17). Catalysed by cob(I)alamin adenosyltransferase: TQ33_0772.
  Cobinamide => Adenosyl cobinamide. ATP + Cobinamide <=> Triphosphate + Adenosyl cobinamide (R07268, EC 2.5.1.17). Catalysed by cob(I)alamin adenosyltransferase: TQ33_0772.

[Modules complete in this genome]
  Siroheme biosynthesis, glutamyl-tRNA => siroheme (M00846)
